Propanoyl-CoA degradation in Sphingobium subterraneum

Class: Metabolic intermediate metabolism. Proteins placed by automatic annotation (unreviewed entries).

Sub-pathway: succinyl-CoA from propanoyl-CoA
Step 1 of 3: propionyl-CoA carboxylase (EC 6.4.1.3). Genes: FHS92_000970 (A0A841IX73)
  propanoyl-CoA + hydrogencarbonate + ATP = (S)-methylmalonyl-CoA + ADP + phosphate + H(+) [RHEA:23720]
